UMP biosynthesis I

Organism: Phyllostachys edulis
Source: MosobambooCyc enzyme list, placed on PMN pathways by enzyme name (computationally predicted pathway/genome database)

Reactions in order:
1. 2 ATP + L-glutamine + hydrogen carbonate + H2O => L-glutamate + carbamoyl phosphate + 2 ADP + phosphate + 2 H+ (EC 6.3.5.5; CARBPSYN-RXN)
   enzyme: carbamoyl phosphate synthetase, encoded by PH02Gene29668, PH02Gene47415, PH02Gene16224, PH02Gene18333, PH02Gene22023, PH02Gene22172
2. L-aspartate + carbamoyl phosphate => H+ + N-carbamoyl-L-aspartate + phosphate (EC 2.1.3.2; ASPCARBTRANS-RXN)
   enzyme: aspartate carbamoyltransferase, encoded by PH02Gene28354, PH02Gene46453
3. H+ + N-carbamoyl-L-aspartate => (S)-dihydroorotate + H2O (EC 3.5.2.3; DIHYDROOROT-RXN)
   enzyme: dihydroorotase, encoded by PH02Gene15109
4. an electron-transfer quinone + (S)-dihydroorotate [in] => an electron-transfer quinol + orotate [in] (EC 1.3.5.2; DIHYDROOROTATE-DEHYDROGENASE-RXN; location: inner membrane (sensu Gram-negative Bacteria))
   enzyme: dihydroorotate dehydrogenase, encoded by PH02Gene38301, PH02Gene00318
5. 5-phospho-α-D-ribose 1-diphosphate + orotate => orotidine 5'-phosphate + diphosphate (EC 2.4.2.10; OROPRIBTRANS-RXN)
   enzyme: orotate phosphoribosyltransferase, encoded by PH02Gene49850, PH02Gene15906, PH02Gene49699, PH02Gene21042
6. orotidine 5'-phosphate + H+ => UMP + CO2 (EC 4.1.1.23; OROTPDECARB-RXN)
   enzyme: orotidine-5'-phosphate decarboxylase, encoded by PH02Gene49850, PH02Gene15906, PH02Gene49699, PH02Gene21042

Genes (15): PH02Gene29668, PH02Gene47415, PH02Gene16224, PH02Gene18333, PH02Gene22023, PH02Gene22172, PH02Gene28354, PH02Gene46453, PH02Gene15109, PH02Gene38301, PH02Gene00318, PH02Gene49850, PH02Gene15906, PH02Gene49699, PH02Gene21042

Identifier: PWY-5686
Synonyms: uridine-5'-phosphate biosynthesis I; de novo biosynthesis of uridine-5'-phosphate I; de novo biosynthesis of uridine-5'-monophosphate I
Pathway class: UMP Biosynthesis
Part of: superpathway of pyrimidine deoxyribonucleotides de novo biosynthesis; superpathway of pyrimidine ribonucleotides de novo biosynthesis
Linked pathways: UMP -> UTP and CTP de novo biosynthesis; L-aspartate -> L-aspartate biosynthesis; L-glutamine -> L-glutamine biosynthesis I
Evidence in the reference record: experimental

Summary (from the reference record of this pathway):
General background: Besides purines (see superpathway of purine nucleotides de novo biosynthesis I) pyrimidines represent the other class of nucleotides found in all living organisms. Pyrimidines belong to the most important cellular components involved in growth, development and reproduction of plants as well as a large number of essential metabolic progressions such as interconversions from sugar to polysaccharides to glycoproteins and phospholipids [PMID 12369616] [PMID 14977572] [PMID 16024685] [PMID 16669783]. The de novo biosynthesis of pyrimidine nucleotide (this pathway) appears to be one of the most ancient biochemical pathways as it is evolutionary conserved in all species. Although the enzymatic steps in this pathway are conserved throughout all living beings some differences in the enzymes are perceptible between plants and other organisms. While in plants the first three steps are catalyzed by three different proteins such as in bacteria mammals proceed via one multifunctional protein, i.e. CAD (Carbamoylphosphate/synthase-Aspartate/transcarbamoylase-Dihydroorotase) [PMID 8619816]. But then, the last two steps of the pathway are carried out by a bi-functional enzyme in plants and mammals (UMP synthetase) [PMID 2876681] [PMID 9490773] whereas bacteria express two separate proteins for that purpose. Insofar, the plant pathway in terms of enzymes resembles a chimera between prokaryotes and other eukaryotic organisms. All the enzymatic steps but one takes place in the chloroplast [PMID 16664505]. The one exception is the reaction catalyzed by dihydroorotate dehydrogenase, forming orotate (OA) from dihydroorotate (DHO) that has been found to occur in the mitochondria. Therefore the de novo pyrimidine biosynthesis pathway is distributed between two different subcellular locations implying the involvement of transporters. These transporters have to organize the transport of DHO into and OR out of the mitochondria to provide the UMP synthase with the substrate for the final reaction that forms UMP. So far, none of those transporters have been identified yet but recent research concerning a large family of nucleoside transporters in Arabidopsis thaliana indicate that some of them may be functional complementary to transporters involved in yeast pyrimidine metabolism such as the yeast uracil permease [PMID 12810710]. About the pathway: The de novo pyrimidine nucleotide biosynthetic pathway comprises of six enzymatic steps converting carbamoyl phosphate (CP), aspartate and 5-phosphoribosyl-1-pyrophosphate (PRPP) to the first pyrimidin, i.e. uridine-5'-monophosphate (UMP). The first enzyme, carbamoylphosphate synthase (CPSase) forms carbamoyl-phosphate which is not only an intermediate of pyrimidine synthesis but also a precursor for arginine biosynthesis I (via L-ornithine). The CPAse in plants consists of two subunits which are encoded by different genes. The small subunit (CarA - At3g27740) of CPAse exhibits glutamine amidotransferase activity (EC 6.3.5.5) whereas the large subunit (CarB - At1g29900) catalyzes the CPAse reaction (see ammonium + CO2 + 2 ATP + H2O → carbamoyl-phosphate + 2 ADP + phosphate + 3 H+) and is discussed as having regulatory properties. However, the enzyme has not yet been isolated and functionally characterized in Arabidosis. The next step catalyzed by aspartate transcarbamoylase (ATCase) condensates CP with aspartate and forms carbamoylaspartate (CA) [PMID 8041358] which is cyclizised in the following reaction top form the pyrimidine ring in dihydroorotate. The cDNA of Arabidopsis thaliana encoding for the corresponding enzyme, i.e. dihydroorotase has been isolated but remains to be characterized. The dihydroorotic dehydrogenase, the enzyme oxidizing dihydroorotate to yield orotate has been identified in Arabidopsis by functional complementation of auxotrophic yeast mutants [PMID 1303803] and its purified form shown to be structurally and biochemically different from the corresponding animal enzyme [PMID 12372626]. The final two steps, the condensation of orotate with PRPP forming orotidine 5'-monophosphate (OMP) followed by the decarboylation or OMP to finally form UMP is carried out by the bi-functional UMP synthase. The gene encoding this enzyme merges orotate phosphoribosyltransferase activity (5'-domain) and orotidylate decarboxylase acitivity (3'-domain) which has been shown by functional complementation in yeast mutants deficient in either one of those activities [PMID 8041358]. This step is considered as the rate-limiting step of the overall de novo biosynthesis of pyrimidine nucleotides [PMID 9490773].
